Organism: Desulfurispira natronophila. Proteins placed by automatic annotation (unreviewed entries).

Sub-pathway: thiamine phosphate from 4-amino-2-methyl-5-diphosphomethylpyrimidine and 4-methyl-5-(2-phosphoethyl)-thiazole
Step 1 of 1: thiamine phosphate synthase (EC 2.5.1.3). Genes: thiE (HNR37_000377, A0A7W7Y2V1)
  2-(2-carboxy-4-methylthiazol-5-yl)ethyl phosphate + 4-amino-2-methyl-5-(diphosphooxymethyl)pyrimidine + 2 H(+) = thiamine phosphate + CO2 + diphosphate [RHEA:47848]
  2-[(2R,5Z)-2-carboxy-4-methylthiazol-5(2H)-ylidene]ethyl phosphate + 4-amino-2-methyl-5-(diphosphooxymethyl)pyrimidine + 2 H(+) = thiamine phosphate + CO2 + diphosphate [RHEA:47844]
  4-methyl-5-(2-phosphooxyethyl)-thiazole + 4-amino-2-methyl-5-(diphosphooxymethyl)pyrimidine + H(+) = thiamine phosphate + diphosphate [RHEA:22328]

Sub-pathway: thiamine diphosphate from thiamine phosphate
Step 1 of 1: thiamine-phosphate kinase (EC 2.7.4.16). Genes: thiL (HNR37_000050, A0A7W8DFU0)
  thiamine phosphate + ATP = thiamine diphosphate + ADP [RHEA:15913]

Not placed at a step:
Member: phosphomethylpyrimidine synthase (EC 4.1.99.17). Genes: thiC (HNR37_000335, A0A7W8DG43)
  5-amino-1-(5-phospho-beta-D-ribosyl)imidazole + S-adenosyl-L-methionine = 4-amino-2-methyl-5-(phosphooxymethyl)pyrimidine + CO + 5'-deoxyadenosine + formate + L-methionine + 3 H(+) [RHEA:24840]
Member: thiazole synthase (EC 2.8.1.10). Genes: thiG (HNR37_000333, A0A7W8DG47)
  [ThiS sulfur-carrier protein]-C-terminal-Gly-aminoethanethioate + 2-iminoacetate + 1-deoxy-D-xylulose 5-phosphate = [ThiS sulfur-carrier protein]-C-terminal Gly-Gly + 2-[(2R,5Z)-2-carboxy-4-methylthiazol-5(2H)-ylidene]ethyl phosphate + 2 H2O + H(+) [RHEA:26297]

Pathway: thiamine diphosphate biosynthesis (cofactor biosynthesis) in Desulfurispira natronophila.
